UDP-N-acetyl-alpha-D-glucosamine biosynthesis in Chauna torquata

Class: Nucleotide-sugar biosynthesis. Proteins placed by automatic annotation (unreviewed entries).

Sub-pathway: N-acetyl-alpha-D-glucosamine 1-phosphate from alpha-D-glucosamine 6-phosphate (route I)
Step 1 of 2: glucosamine-phosphate N-acetyltransferase (EC 2.3.1.4). Genes: Gnpnat1 (CHATOR_R07565, A0A7L0JI69)
  D-glucosamine 6-phosphate + acetyl-CoA = N-acetyl-D-glucosamine 6-phosphate + CoA + H(+) [RHEA:10292]
Step 2 of 2: phosphoacetylglucosamine mutase (EC 5.4.2.3). Genes: Pgm3 (CHATOR_R11987, A0A7L0K027)
  N-acetyl-alpha-D-glucosamine 1-phosphate = N-acetyl-D-glucosamine 6-phosphate [RHEA:23804]

Sub-pathway: alpha-D-glucosamine 6-phosphate from D-fructose 6-phosphate
Step 1 of 1: glutamine--fructose-6-phosphate transaminase (isomerizing) (EC 2.6.1.16). Genes: Gfpt2 (CHATOR_R12008, A0A7L0JPC5), Gfpt1 (CHATOR_R00544, A0A7L0KCK6)
  D-fructose 6-phosphate + L-glutamine = D-glucosamine 6-phosphate + L-glutamate [RHEA:13237]
